# Vancomycin resistance - Qipengyuania psychrotolerans
KEGG pathway qps01502
Organism: Qipengyuania psychrotolerans (Prokaryotes > Bacteria > Alphaproteobacteria > Qipengyuania)
Derived from the reference map by orthology, which does not show that the pathway is active here.
Class: Human Diseases > Drug resistance: antimicrobial

Genes
K3166_09005: D-alanine--D-alanine ligase [K01921; EC 6.3.2.4]
alr (K3166_06310): alanine racemase [K01775; EC 5.1.1.1]
K3166_09040: UDP-N-acetylmuramoyl-tripeptide--D-alanyl-D-alanine ligase [K01929; EC 6.3.2.10]
mraY (K3166_09035): phospho-N-acetylmuramoyl-pentapeptide-transferase [K01000; EC 2.7.8.13]
murG (K3166_09020): undecaprenyldiphospho-muramoylpentapeptide beta-N-acetylglucosaminyltransferase [K02563; EC 2.4.1.227]
